Carbohydrate-active enzymes of one genome, by CAZy family (locus or protein name [GenBank protein]).
Glycoside Hydrolases (GH) in 82 proteins; GlycosylTransferases (GT) in 38 proteins; Polysaccharide Lyases (PL) in 7 proteins; Carbohydrate Esterases (CE) in 16 proteins; Carbohydrate-Binding Modules (CBM) in 18 proteins

GH2 (5): E7747_00870 [QCD40978.1]; E7747_00430 [QCD40909.1]; E7747_15690 [QCD43566.1]; E7747_00435 [QCD43614.1]; E7747_08600 [QCD42335.1]
GH3 (1): E7747_08585 [QCD42332.1]
GH5 (2): E7747_08625 [QCD42340.1]; E7747_14460 [QCD43724.1]
GH10 (2): E7747_06095 [QCD41892.1]; E7747_14485 [QCD43725.1]
GH13 (4): E7747_10625 (fragment) [QCD42692.1]; E7747_13255 [QCD43159.1]; E7747_10530 (PulA) [QCD43695.1]; E7747_02090 [QCD41202.1]
GH16 (1): E7747_03370 [QCD41435.1]
GH23 (2): E7747_13970 [QCD43280.1]; E7747_12950 [QCD43102.1]
GH23+CBM50+CBM50 (1): E7747_08430 [QCD42304.1]
GH24 (2): E7747_03170 [QCD41398.1]; E7747_11590 (fragment) [QCD42870.1]
GH25 (1): E7747_07285 [QCD42092.1]
GH28 (9): E7747_03390 [QCD41438.1]; E7747_09360 [QCD42468.1]; E7747_02885 [QCD41346.1]; E7747_07295 [QCD42094.1]; E7747_05275 [QCD41743.1]; E7747_06565 [QCD41972.1]; E7747_00350 [QCD40899.1]; E7747_12450 [QCD43023.1]; E7747_07290 [QCD42093.1]
GH29 (1): E7747_00465 [QCD43615.1]
GH31 (4): E7747_14480 [QCD43370.1]; E7747_08605 [QCD42336.1]; E7747_09535 [QCD42498.1]; E7747_09630 [QCD42516.1]
GH32 (1): E7747_12560 [QCD43708.1]
GH43 (2): E7747_06090 [QCD43661.1]; E7747_00385 [QCD43613.1]
GH43+CBM6 (3): E7747_14465 [QCD43367.1]; E7747_14475 [QCD43369.1]; E7747_01105 [QCD41019.1]
GH43+CBM91 (6): E7747_04210 [QCD41568.1]; E7747_14520 [QCD43376.1]; E7747_14525 [QCD43377.1]; E7747_03405 [QCD41441.1]; E7747_02940 [QCD41354.1]; E7747_08110 [QCD42244.1]
GH51 (2): E7747_15695 [QCD43742.1]; E7747_02880 [QCD41345.1]
GH57 (1): E7747_03365 [QCD41434.1]
GH73 (1): E7747_02465 [QCD41271.1]
GH78 (3): E7747_05745 (fragment) [QCD41830.1]; E7747_05740 (fragment) [QCD41829.1]; E7747_00450 [QCD40912.1]
GH78+GH33 (1): E7747_00390 [QCD40903.1]
GH95 (2): E7747_00400 [QCD40905.1]; E7747_01955 [QCD41177.1]
GH97 (1): E7747_05035 [QCD41705.1]
GH97+CE6 (1): E7747_14455 [QCD43366.1]
GH105 (2): E7747_14390 [QCD43358.1]; E7747_07300 [QCD42095.1]
GH106 (2): E7747_07305 [QCD42096.1]; E7747_00425 [QCD40908.1]
GH127 (1): E7747_00460 [QCD40914.1]
GH133 (1): E7747_03355 [QCD41432.1]
GH137+GH2+CBM57+CBM97 (1): E7747_00440 [QCD40910.1]
GH138 (1): E7747_00445 [QCD40911.1]
GH139 (1): E7747_00415 [QCD40906.1]
GH140 (1): E7747_00395 [QCD40904.1]
GH141 (2): E7747_00455 [QCD40913.1]; E7747_09625 [QCD42515.1]
GH143+GH142 (1): E7747_00380 [QCD40902.1]
GH146 (1): E7747_13275 [QCD43163.1]
GH171 (1): E7747_08380 [QCD42295.1]
GHnc (2): E7747_05695 [QCD41820.1]; E7747_09180 [QCD43688.1]
GT2 (13): E7747_15805 [QCD43587.1]; E7747_04290 [QCD41582.1]; E7747_13020 [QCD43115.1]; E7747_04835 [QCD41666.1]; E7747_08400 [QCD42299.1]; E7747_15180 [QCD43479.1]; E7747_02525 [QCD41280.1]; E7747_00050 [QCD40844.1]; E7747_01000 [QCD41002.1]; E7747_05345 [QCD41756.1]; E7747_12525 [QCD43037.1]; E7747_06405 [QCD41946.1]; E7747_13245 [QCD43157.1]
GT3 (1): E7747_02890 [QCD43631.1]
GT4 (11): E7747_05625 [QCD41807.1]; E7747_12515 [QCD43036.1]; E7747_01190 [QCD41035.1]; E7747_07140 [QCD42067.1]; E7747_00980 [QCD40998.1]; E7747_12505 [QCD43034.1]; E7747_01195 [QCD41036.1]; E7747_01175 [QCD41032.1]; E7747_00580 [QCD43617.1]; E7747_08550 [QCD42325.1]; E7747_03360 [QCD41433.1]
GT5 (1): E7747_00930 (fragment) [QCD40988.1]
GT9 (1): E7747_15790 [QCD43584.1]
GT14 (1): E7747_00995 [QCD41001.1]
GT19 (2): E7747_02455 (fragment) [QCD41269.1]; E7747_02450 (fragment) [QCD41268.1]
GT26 (1): E7747_07130 [QCD42065.1]
GT28 (1): E7747_06055 (MurG) [QCD41887.1]
GT30 (1): E7747_15770 [QCD43580.1]
GT35 (1): E7747_02895 (GlgP) [QCD41347.1]
GT51 (1): E7747_01595 [QCD41112.1]
GT113 (1): E7747_12635 [QCD43054.1]
GT119 (2): E7747_13835 [QCD43261.1]; E7747_06050 [QCD41886.1]
PL1 (3): E7747_15920 [QCD43744.1]; E7747_15065 [QCD43733.1]; E7747_10330 (fragment) [QCD42642.1]
PL1+CBM111 (1): E7747_10335 (fragment) [QCD42643.1]
PL10 (1): E7747_05030 (PelA) [QCD41704.1]
PL11 (1): E7747_13720 [QCD43243.1]
CE2 (1): E7747_05965 [QCD41872.1]
CE4 (1): E7747_04540 [QCD41615.1]
CE7 (1): E7747_06580 [QCD43668.1]
CE8 (2): E7747_05365 [QCD41759.1]; E7747_03410 [QCD41442.1]
CE8+PL1 (1): E7747_05230 [QCD41735.1]
CE11 (1): E7747_03855 [QCD41511.1]
CE12 (1): E7747_13545 (fragment) [QCD43213.1]
CE19 (1): E7747_00370 [QCD40901.1]
CE20 (5): E7747_00420 [QCD40907.1]; E7747_09490 [QCD42490.1]; E7747_05710 (fragment) [QCD41823.1]; E7747_06105 [QCD43662.1]; E7747_05715 (fragment) [QCD41824.1]
CEnc (1): E7747_01760 [QCD41145.1]
CBM20+CBM20+GH77 (1): E7747_01745 [QCD41142.1]
CBM48+GH13 (2): E7747_08780 [QCD42371.1]; E7747_00360 [QCD43612.1]
CBM50+CBM50+CBM50 (1): E7747_10355 [QCD42645.1]
CBM98 (1): E7747_08785 [QCD42372.1]

Name of this entry: Muribaculum sp. H5.